L-rhamnose degradation in Posidoniimonas polymericola

Class: Carbohydrate degradation. Proteins placed by automatic annotation (unreviewed entries).

Sub-pathway: glycerone phosphate from L-rhamnose
Step 1 of 3: L-rhamnose isomerase (EC 5.3.1.14). Genes: rhaA (Pla123a_21060, A0A5C5YRD5)
  L-rhamnopyranose = L-rhamnulose [RHEA:23160]
